Methionine and cysteine metabolism in Paraclostridium bifermentans Cbm
Subsystem of AGORA2 Paraclostridium bifermentans Cbm, a genome-scale metabolic model of Paraclostridium bifermentans Cbm, version 2.01. It holds 14 reactions and 15 genes.
Reactions are grouped by the subsystem they have in other AGORA2 strains.

reaction | equation | compartment | EC | gene rule | PMID
Adenosylhomocysteinase | S-Adenosyl-L-homocysteine + H2O <-> Adenosine + L-homocysteine | cytoplasm | 3.3.1.1 | Paraclostridium_bifermentans_Cbm__.RAST.CDS.1140 | -
5-MethyltetrahydrofolateL-homocysteine S-methyltransferase | 5-Methyltetrahydrofolate + L-homocysteine <-> H+ + L-methionine + 5,6,7,8-Tetrahydrofolate | cytoplasm | 2.1.1.13 | - | -
Methionine Adenosyltransferase | ATP + H2O + L-methionine -> S-Adenosyl-L-methionine + phosphate + Diphosphate | cytoplasm | 2.5.1.6 | Paraclostridium_bifermentans_Cbm__.RAST.CDS.2214 or Paraclostridium_bifermentans_Cbm__.RAST.CDS.1060 or Paraclostridium_bifermentans_Cbm__.RAST.CDS.2353 | -
L-methionine-S-oxide reductase, reversible | L-Methionine Sulfoxide + Reduced thioredoxin <-> H2O + L-methionine + Oxidized thioredoxin | cytoplasm | 1.8.4.13, 1.8.4.14 | Paraclostridium_bifermentans_Cbm__.RAST.CDS.2447 or Paraclostridium_bifermentans_Cbm__.RAST.CDS.2309 | -
cysteine synthase (Thiosulfate) | O-Acetyl-L-serine + Reduced thioredoxin + thiosulfate(2-) <-> Acetate + L-cysteine + H+ + Sulfite + Oxidized thioredoxin | cytoplasm | 2.5.1.47 | Paraclostridium_bifermentans_Cbm__.RAST.CDS.553 | -
Cysteine Desulfhydrase | L-cysteine + H2O -> Hydrogen sulfide + Ammonium + Pyruvate | cytoplasm | 4.4.1.1 | Paraclostridium_bifermentans_Cbm__.RAST.CDS.1592 or Paraclostridium_bifermentans_Cbm__.RAST.CDS.182 | -
cysteine synthase | O-Acetyl-L-serine + Hydrogen sulfide -> Acetate + L-cysteine + H+ | cytoplasm | 2.5.1.47 | Paraclostridium_bifermentans_Cbm__.RAST.CDS.553 | -
O-Acetyl-L-homoserine succinate-lyase (adding cysteine) | O-Acetyl-L-homoserine + L-cysteine -> Acetate + L-cystathionine + H+ | cytoplasm | 2.5.1.48 | Paraclostridium_bifermentans_Cbm__.RAST.CDS.996 | -
cystathionine b-lyase | L-cystathionine + H2O -> L-homocysteine + Ammonium + Pyruvate | cytoplasm | 4.4.1.8 | Paraclostridium_bifermentans_Cbm__.RAST.CDS.182 or Paraclostridium_bifermentans_Cbm__.RAST.CDS.1592 | -
O-succinylhomoserine lyase reversible | L-cysteine + O-Succinyl-L-homoserine <-> L-cystathionine + H+ + Succinate | cytoplasm | 4.2.99.9 | Paraclostridium_bifermentans_Cbm__.RAST.CDS.996 | -
O-succinylhomoserine lyase (elimination), reversible | H2O + O-Succinyl-L-homoserine <-> 2-Oxobutanoate + H+ + Ammonium + Succinate | cytoplasm | 4.2.99.9 | Paraclostridium_bifermentans_Cbm__.RAST.CDS.996 | -
S-adenosylhomocysteine nucleosidase reversible | S-Adenosyl-L-homocysteine + H2O <-> Adenine + S-Ribosyl-L-homocysteine | cytoplasm | 3.2.2.9 | (Paraclostridium_bifermentans_Cbm__.RAST.CDS.522 or Paraclostridium_bifermentans_Cbm__.RAST.CDS.2762) and (Paraclostridium_bifermentans_Cbm__.RAST.CDS.2762 or Paraclostridium_bifermentans_Cbm__.RAST.CDS.522) | -
Serine acetyltransferase (EC 2.3.1.30) | Acetyl-CoA + L-serine -> O-Acetyl-L-serine + CoA | cytoplasm | 2.3.1.30 | Paraclostridium_bifermentans_Cbm__.RAST.CDS.552 | -
L-Serine Ammonia-Lyase Ec:4.3.1.17 | L-serine -> Ammonium + Pyruvate | cytoplasm | 4.3.1.17 | Paraclostridium_bifermentans_Cbm__.RAST.CDS.1412 and Paraclostridium_bifermentans_Cbm__.RAST.CDS.1411 | -